Reactions with no subsystem in Escherichia coli ERR2221318
Subsystem of AGORA2 Escherichia coli ERR2221318, a genome-scale metabolic model of Escherichia coli ERR2221318, version 2.01. It holds 31 reactions and 13 genes.

- ADP [cytosol] + 4 H+ [periplasm] + phosphate [cytosol] => ATP [cytosol] + H2O [cytosol] + 3 H+ [cytosol]. ATP synthase (four protons for one ATP), periplasmatic, no gene assigned.
- 2 H+ [cytosol] + 0.5 O2 [cytosol] + Ubiquinol-8 [cytosol] => H2O [cytosol] + 2 H+ [periplasm] + Ubiquinone-8 [cytosol]. cytochrome oxidase bd (ubiquinol-8: 2 protons), periplasmatic, no gene assigned.
- Formate [cytosol] + 3 H+ [cytosol] + Ubiquinone-8 [cytosol] => CO2 [cytosol] + 2 H+ [periplasm] + Ubiquinol-8 [cytosol]. formate dehydrogenase (quinone-8: 2 protons), periplasmatic, no gene assigned.
- Reduced FMN + Isethionic acid + O2 => FMN + glycolaldehyde + H2O + H+ + Sulfite in the cytosol. FMNH2-dependent monooxygenase (EC 1.14.14.5), encoded by ERR2221318.contigs.RAST.CDS.3732.
- Reduced FMN + methanesulfonate + O2 => formaldehyde + FMN + H2O + H+ + Sulfite in the cytosol. FMNH2-dependent monooxygenase (methanesulfonate) (EC 1.14.14.34, 1.14.14.5, 1.14.14.), encoded by ERR2221318.contigs.RAST.CDS.3732.
- ethanesulfonate + Reduced FMN + O2 => Acetaldehyde + FMN + H2O + H+ + Sulfite in the cytosol. FMNH2-dependent monooxygenase (ethanesulfonate), encoded by ERR2221318.contigs.RAST.CDS.3732.
- butanesulfonate + Reduced FMN + O2 => Butanal + FMN + H2O + H+ + Sulfite in the cytosol. FMNH2-dependent monooxygenase (butanesulfonate) (EC 1.14.14.5), encoded by ERR2221318.contigs.RAST.CDS.3732.
- Reduced FMN + hexanesulfonate + O2 => FMN + H2O + H+ + hexanal + Sulfite in the cytosol. FMN-dependent monooxygenase (hexanesulfonate), encoded by ERR2221318.contigs.RAST.CDS.3732.
- Reduced FMN + O2 + sulfoacetate => FMN + glyoxylate + H2O + H+ + Sulfite in the cytosol. FMNH2-dependent monooxygenase (sulfoacetate), encoded by ERR2221318.contigs.RAST.CDS.3732.
- Reduced ferredoxin + NADP+ => Oxidized ferredoxin + H+ + NADPH in the cytosol. frdo (EC 1.18.1.2), encoded by ERR2221318.contigs.RAST.CDS.1411.
- Reduced ferredoxin => Oxidized ferredoxin + Hydrogen in the cytosol. hydrogen:ferredoxin oxidoreductase (EC 1.12.7.2), no gene assigned.
- Hydrogen [cytosol] + 2 H+ [cytosol] + Ubiquinone-8 [cytosol] => 2 H+ [periplasm] + Ubiquinol-8 [cytosol]. hydrogenase (ubiquinone-8: 2 protons), periplasmatic, no gene assigned.
- Hydrogen [cytosol] + 2 H+ [cytosol] + Menaquinone 8 [cytosol] => 2 H+ [periplasm] + Menaquinol 8 [cytosol]. Hydrogenase (menaquinone8: 2 protons), periplasmatic, no gene assigned.
- 2 H+ [cytosol] + Menaquinol 8 [cytosol] + 0.5 O2 [cytosol] => H2O [cytosol] + 2 H+ [periplasm] + Menaquinone 8 [cytosol]. cytochrome oxidase bd (menaquinol-8: 2 protons), periplasmatic, no gene assigned.
- H+ + Menaquinone 8 + NADH => Menaquinol 8 + NAD+ in the cytosol. NADH dehydrogenase (menaquinone-8 & 0 protons) (EC 1.6.5.3), encoded by ERR2221318.contigs.RAST.CDS.3569.
- Dimethyl sulfoxide + Menaquinol 8 => Dimethyl sulfide + H2O + Menaquinone 8 in the cytosol. Dimethyl sulfoxide reductase (Menaquinol 8) (EC 1.8.5.3), encoded by ERR2221318.contigs.RAST.CDS.3770 and ERR2221318.contigs.RAST.CDS.3769 and ERR2221318.contigs.RAST.CDS.3771.
- 0.0030965 10-Formyltetrahydrofolate + 0.0030965 2-Demethylmenaquinone 8 + 0.0030965 5-Methyltetrahydrofolate + 0.0030965 acyl carrier protein + 0.025011 Peptidoglycan polymer (n subunits) + 0.0030965 Adenosylcobalamin + 0.42793 L-alanine + 0.0030965 S-Adenosyl-L-methionine + 0.2467 L-arginine + 0.20083 L-asparagine + 0.20083 L-aspartate + 40.1102 ATP + 0.0030965 calcium(2+) + 0.0030965 Chloride + 0.010648 cardiolipin (tetraoctadecanoyl, n-C18:0) + 0.010648 cardiolipin (14-methyl-hexadecanoyl, anteiso-C17) + 0.010648 cardiolipin (15-methyl-hexadecanoyl, iso-C17) + 0.0030965 CoA + 0.0030965 Co2+ + 0.025011 core oligosaccharide lipid A + 0.084104 CTP + 0.0030965 Cu2+ + 0.076147 L-cysteine + 0.01587 dATP + 0.016171 dCTP + 0.016171 dGTP + DNA replication + 0.02504 dTDP-L-rhamnose + 0.01587 dTTP + 0.0030965 FAD + 0.0030965 Fe2+ + 0.0030965 Fe3+ + 0.21909 L-glutamine + 0.21909 L-glutamate + 0.50987 Glycine + 0.0030965 Reduced glutathione + 0.13541 GTP + 35.5403 H2O + 0.079264 L-histidine + 0.2418 L-isoleucine + 0.0030965 potassium + 0.02504 KDO(2)-lipid IV(A) with laurate + 0.37539 L-leucine + 0.28544 L-lysine + 0.1278 L-methionine + 0.0030965 magnesium + 0.0030965 Mn2+ + 0.0030965 Menaquinone 8 + 0.0030965 NAD+ + 0.0030965 NADP+ + 0.010648 phosphatidylethanolamine (dioctadecanoyl, n-C18:0) + 0.010648 Phosphatidylethanolamine (14-methyl-hexadecanoyl, anteiso-C17) + 0.010648 Phosphatidylethanolamine (15-methyl-hexadecanoyl, iso-C17) + 0.010648 Phosphatidylglycerol (dioctadecanoyl, n-C18:0) + 0.010648 Phosphatidylglycerol (14-methyl-hexadecanoyl, anteiso-C17) + 0.010648 Phosphatidylglycerol (15-methyl-hexadecanoyl, iso-C17) + 0.15452 L-phenylalanine + 0.0030965 Protoheme + 0.18435 L-proline + Protein biosynthesis + 0.0030965 Putrescine + 0.0030965 Pyridoxal 5-phosphate + 0.0030965 Ubiquinone-8 + 0.0030965 Riboflavin + RNA transcription + 0.17946 L-serine + 0.0030965 Siroheme + 0.0030965 sulfate + 0.0030965 Spermidine + 0.0030965 5,6,7,8-Tetrahydrofolate + 0.0030965 Thiamine diphosphate + 0.21107 L-threonine + 0.047202 L-tryptophan + 0.12068 L-tyrosine + 0.025011 Undecaprenyl diphosphate + 0.090832 UTP + 0.35223 L-valine + 0.0030965 Zinc => 0.025011 Peptidoglycan polymer (n-1 subunits) + 40 ADP + 0.0030965 apoprotein + Produced biomass + 0.0030965 Cobinamide + 0.0030965 5,6-Dimethylbenzimidazole + 40 H+ + 39.9969 phosphate + 0.4846 Diphosphate in the cytosol. bio1, no gene assigned.
- 2 H+ [cytosol] + Menaquinol 8 [cytosol] + Nitrate [cytosol] => H2O [cytosol] + 2 H+ [periplasm] + Menaquinone 8 [cytosol] + Nitrite [cytosol]. Nitrate reductase (Menaquinol-8), periplasmatic, no gene assigned.
- 5 H+ + 3 NADH + Nitrite => 2 H2O + 3 NAD+ + Ammonium in the cytosol. nitrite Reductase (NADH) (EC 1.7.1.15), encoded by ERR2221318.contigs.RAST.CDS.3456 and ERR2221318.contigs.RAST.CDS.3455 and unknown gene.
- 5 H+ + 3 NADPH + Nitrite => 2 H2O + 3 NADP+ + Ammonium in the cytosol. Nitrite reductase (NADP) (EC 1.7.1.4), encoded by ERR2221318.contigs.RAST.CDS.3456 or ERR2221318.contigs.RAST.CDS.3455.
- 6 Ferricytochrome c + 2 H2O + Ammonium <=> 6 Ferrocytochrome C + 8 H+ + Nitrite in the cytosol. Cytochrome c nitrite reductase (EC 1.7.2.2), encoded by ERR2221318.contigs.RAST.CDS.605.
- H+ + Menaquinol 8 + Trimethylamine N-oxide => H2O + Menaquinone 8 + trimethylamine in the cytosol. Trimethylamine N-oxide reductase (menaquinol 8) (EC 1.6.6.9), encoded by ERR2221318.contigs.RAST.CDS.3770 and ERR2221318.contigs.RAST.CDS.3771 and ERR2221318.contigs.RAST.CDS.3769.
- H+ [periplasm] + Menaquinol 8 [cytosol] + Trimethylamine N-oxide [periplasm] => H2O [periplasm] + Menaquinone 8 [cytosol] + trimethylamine [periplasm]. Trimethylamine N-oxide reductase menaquinol 8 (extracellular) irreversible, periplasmatic, no gene assigned.
- 2-Demethylmenaquinol 8 [cytosol] + H+ [periplasm] + Trimethylamine N-oxide [periplasm] <=> 2-Demethylmenaquinone 8 [cytosol] + H2O [periplasm] + trimethylamine [periplasm]. Trimethylamine N-oxide reductase demethylmenaquinol 8 (extracellular), periplasmatic, no gene assigned.
- 2-Demethylmenaquinone 8 + Hydrogen => 2-Demethylmenaquinol 8 in the cytosol. Hydrogenase (Demethylmenaquinone-8: 2 protons) (EC 1.12.99.6), encoded by (ERR2221318.contigs.RAST.CDS.3701 or ERR2221318.contigs.RAST.CDS.3133) and (ERR2221318.contigs.RAST.CDS.3700 or ERR2221318.contigs.RAST.CDS.3136).
- 2-Demethylmenaquinol 8 + Dimethyl sulfoxide => 2-Demethylmenaquinone 8 + Dimethyl sulfide + H2O in the cytosol. Dimethyl sulfoxide reductase (Demethylmenaquinol 8) (EC 1.8.5.3), encoded by ERR2221318.contigs.RAST.CDS.3771 and ERR2221318.contigs.RAST.CDS.3769 and ERR2221318.contigs.RAST.CDS.3770.
- 2-Demethylmenaquinone 8 + H+ + NADH => 2-Demethylmenaquinol 8 + NAD+ in the cytosol. NADH dehydrogenase (demethylmenaquinone-8 & 0 protons) (EC 1.6.5.3), encoded by ERR2221318.contigs.RAST.CDS.3569.
- 2-Demethylmenaquinol 8 + H+ + Trimethylamine N-oxide => 2-Demethylmenaquinone 8 + H2O + trimethylamine in the cytosol. Trimethylamine N-oxide reductase (demethylmenaquinol 8) (EC 1.6.6.9), encoded by ERR2221318.contigs.RAST.CDS.3770 and ERR2221318.contigs.RAST.CDS.3771 and ERR2221318.contigs.RAST.CDS.3769.
- H+ + NADH + Ubiquinone-8 => NAD+ + Ubiquinol-8 in the cytosol. NADH dehydrogenase (ubiquinone-8 ) (EC 1.6.5.3), encoded by ERR2221318.contigs.RAST.CDS.3569.
- 4.5 H+ [cytosol] + NADH [cytosol] + Ubiquinone-8 [cytosol] => 3.5 H+ [periplasm] + NAD+ [cytosol] + Ubiquinol-8 [cytosol]. NADH dehydrogenase (ubiquinone-8 & 3.5 protons), periplasmatic, no gene assigned.
- 2 H+ [cytosol] + Nitrate [cytosol] + Ubiquinol-8 [cytosol] => H2O [cytosol] + 2 H+ [periplasm] + Nitrite [cytosol] + Ubiquinone-8 [cytosol]. Nitrate reductase (Ubiquinol-8), periplasmatic, no gene assigned.

Genes: ERR2221318.contigs.RAST.CDS.3770, ERR2221318.contigs.RAST.CDS.3769, ERR2221318.contigs.RAST.CDS.3771, ERR2221318.contigs.RAST.CDS.3732, ERR2221318.contigs.RAST.CDS.1411, ERR2221318.contigs.RAST.CDS.3701, ERR2221318.contigs.RAST.CDS.3133, ERR2221318.contigs.RAST.CDS.3700, ERR2221318.contigs.RAST.CDS.3136, ERR2221318.contigs.RAST.CDS.3569, ERR2221318.contigs.RAST.CDS.3456, ERR2221318.contigs.RAST.CDS.3455, ERR2221318.contigs.RAST.CDS.605